D-ribose degradation in Metschnikowia aff. pulcherrima

Class: Carbohydrate metabolism. Proteins placed by automatic annotation (unreviewed entries).

Sub-pathway: D-ribose 5-phosphate from beta-D-ribopyranose
Step 2 of 2: ribokinase (EC 2.7.1.15). Genes: MPUL0D01690 (METSCH_D01690, A0A4P6XSJ1)
  D-ribose + ATP = D-ribose 5-phosphate + ADP + H(+) [RHEA:13697]
